Organism: Poecilia latipinna. Proteins placed by automatic annotation (unreviewed entries).

Sub-pathway: L-arginine from L-ornithine and carbamoyl phosphate
Step 2 of 3: argininosuccinate synthase (EC 6.3.4.5). Genes: ENSPLAG00000016557.1 (A0A3B3VPJ9)
  L-citrulline + L-aspartate + ATP = 2-(N(omega)-L-arginino)succinate + AMP + diphosphate + H(+) [RHEA:10932]

Pathway: L-arginine biosynthesis (amino-acid biosynthesis) in Poecilia latipinna.
